# Sulfur relay system - Kosakonia sacchari
KEGG pathway ksa04122
Organism: Kosakonia sacchari (Prokaryotes > Bacteria > Enterobacteria > Kosakonia)
Projected from a reference pathway through KEGG orthologs, so not all of it need apply to this organism.
Class: Genetic Information Processing > Folding, sorting and degradation

Interactions and regulation (reference wiring, genes placed by orthology)
- Key: -> activation, -| inhibition, => induced expression, =| repressed expression, --- binding, -+- dissociation, ..> indirect effect, -/- lost interaction, ... state change.
- C813_21945 [iscS]/C813_24560 [iscS] -> C813_22000 [TST]
- C813_21945 [iscS]/C813_24560 [iscS] -> C813_16900 [tusA]
- C813_16900 [tusA] -> C813_17500 [tusD]
- C813_17500 [tusD] -> C813_17505 [tusC]; C813_06565 [tusE]
- C813_06565 [tusE] -> C813_05370 [mnmA] (binding/association)
- moaD --- C813_07560 [moeB]
- moaD -> moaE
- C813_05060 [ynjE] is linked to C813_21945 [iscS]/C813_24560 [iscS] (relation type not given)
- C813_21945 [iscS]/C813_24560 [iscS] -> C813_07560 [moeB]
- C813_17510 [tusB] -> C813_17505 [tusC]

Genes
- C813_21945: cysteine desulfurase IscS [K04487; EC 2.8.1.7]
- C813_24560: cysteine desulfurase NifS [K04487; EC 2.8.1.7]
- C813_22000: 3-mercaptopyruvate sulfurtransferase [K01011; EC 2.8.1.1, 2.8.1.2]
- C813_16900: tRNA 2-thiouridine(34) synthase TusA [K04085; EC 2.8.1.-]
- C813_17510: tRNA 2-thiouridine(34) synthase TusB [K07237]
- C813_17505: tRNA 2-thiouridine(34) synthase TusC [K07236]
- C813_17500: tRNA 2-thiouridine(34) synthase TusD [K07235; EC 2.8.1.-]
- [EC:2.8.1.-]
- C813_06565: sulfur relay protein TusE [K11179; EC 2.8.1.-]
- C813_05370: tRNA 2-thiouridine(34) synthase MnmA [K00566; EC 2.8.1.13]
- moaE (C813_07825): molybdenum cofactor biosynthesis protein MoaE [K03635; EC 2.8.1.12]
- moaA (C813_07845): cyclic pyranopterin phosphate synthase [K03639; EC 4.1.99.22]
- moaD (C813_07830): molybdopterin synthase sulfur carrier subunit [K03636]
- C813_05060: thiosulfate sulfurtransferase [K21028; EC 2.8.1.11]
- C813_07560: molybdopterin-synthase adenylyltransferase MoeB [K21029; EC 2.7.7.80]
- C813_07835: molybdenum cofactor biosynthesis protein
